AGORA2 Mycobacterium tuberculosis variant pinnipedii MP2: Propanoate metabolism
Organism: Mycobacterium tuberculosis variant pinnipedii MP2
8 reactions and 33 genes.
Reactions are grouped by the subsystem they have in other AGORA2 strains.

reaction | equation | compartment | EC | gene rule | PMID
Acetoacetyl Coenzyme A:Acetate Coa-Transferase | Acetoacetate + ATP + CoA → Acetoacetyl-CoA + AMP + Diphosphate | cytoplasm | 6.2.1.16 | Mycobacterium_tuberculosis_variant_pinnipedii_MP2__.RAST.CDS.3074 or (unknown gene and (Mycobacterium_tuberculosis_variant_pinnipedii_MP2__.RAST.CDS.4234 or Mycobacterium_tuberculosis_variant_pinnipedii_MP2__.RAST.CDS.509 or Mycobacterium_tuberculosis_variant_pinnipedii_MP2__.RAST.CDS.1981 or Mycobacterium_tuberculosis_variant_pinnipedii_MP2__.RAST.CDS.1888 or Mycobacterium_tuberculosis_variant_pinnipedii_MP2__.RAST.CDS.2111 or Mycobacterium_tuberculosis_variant_pinnipedii_MP2__.RAST.CDS.3002 or Mycobacterium_tuberculosis_variant_pinnipedii_MP2__.RAST.CDS.1019 or Mycobacterium_tuberculosis_variant_pinnipedii_MP2__.RAST.CDS.1009 or Mycobacterium_tuberculosis_variant_pinnipedii_MP2__.RAST.CDS.1200 or Mycobacterium_tuberculosis_variant_pinnipedii_MP2__.RAST.CDS.2705 or Mycobacterium_tuberculosis_variant_pinnipedii_MP2__.RAST.CDS.4273 or Mycobacterium_tuberculosis_variant_pinnipedii_MP2__.RAST.CDS.372 or Mycobacterium_tuberculosis_variant_pinnipedii_MP2__.RAST.CDS.4322 or Mycobacterium_tuberculosis_variant_pinnipedii_MP2__.RAST.CDS.2187 or Mycobacterium_tuberculosis_variant_pinnipedii_MP2__.RAST.CDS.31 or Mycobacterium_tuberculosis_variant_pinnipedii_MP2__.RAST.CDS.1179 or Mycobacterium_tuberculosis_variant_pinnipedii_MP2__.RAST.CDS.1031 or Mycobacterium_tuberculosis_variant_pinnipedii_MP2__.RAST.CDS.2944 or Mycobacterium_tuberculosis_variant_pinnipedii_MP2__.RAST.CDS.2354 or Mycobacterium_tuberculosis_variant_pinnipedii_MP2__.RAST.CDS.2355 or Mycobacterium_tuberculosis_variant_pinnipedii_MP2__.RAST.CDS.2893 or Mycobacterium_tuberculosis_variant_pinnipedii_MP2__.RAST.CDS.2043 or Mycobacterium_tuberculosis_variant_pinnipedii_MP2__.RAST.CDS.308 or Mycobacterium_tuberculosis_variant_pinnipedii_MP2__.RAST.CDS.839 or Mycobacterium_tuberculosis_variant_pinnipedii_MP2__.RAST.CDS.3074 or Mycobacterium_tuberculosis_variant_pinnipedii_MP2__.RAST.CDS.1271)) | -
Methylmalonyl-CoA mutase | Succinyl-CoA ⇌ (R)-methylmalonyl-CoA(5-) | cytoplasm | 5.4.99.2 | Mycobacterium_tuberculosis_variant_pinnipedii_MP2__.RAST.CDS.2162 | -
Acetate Coenzyme A Ligase (ADP-Forming) | ATP + CoA + Propionate → ADP + phosphate + Propanoyl-CoA | cytoplasm | 6.2.1.13 | Mycobacterium_tuberculosis_variant_pinnipedii_MP2__.RAST.CDS.3600 and unknown gene | -
2-Methylcitrate Synthase | H2O + Oxaloacetate + Propanoyl-CoA → 2-methylcitrate(3-) + CoA + H+ | cytoplasm | 2.3.3.5 | Mycobacterium_tuberculosis_variant_pinnipedii_MP2__.RAST.CDS.1401 | -
2-methylcitrate dehydratase | 2-methylcitrate(3-) → (Z)-but-2-ene-1,2,3-tricarboxylate + H2O | cytoplasm | 4.2.1.79 | Mycobacterium_tuberculosis_variant_pinnipedii_MP2__.RAST.CDS.1400 | -
2-Methylisocitrate Dehydratase | (Z)-but-2-ene-1,2,3-tricarboxylate + H2O ⇌ (2S,3R)-3-hydroxybutane-1,2,3-tricarboxylate | cytoplasm | 4.2.1.99 | Mycobacterium_tuberculosis_variant_pinnipedii_MP2__.RAST.CDS.2147 | -
Phosphate acetyltransferase | phosphate + Propanoyl-CoA → CoA + Propanoyl phosphate | cytoplasm | 2.3.1.8 | Mycobacterium_tuberculosis_variant_pinnipedii_MP2__.RAST.CDS.34 | -
Propionate kinase | ADP + Propanoyl phosphate ⇌ ATP + Propionate | cytoplasm | 2.7.2.1 | Mycobacterium_tuberculosis_variant_pinnipedii_MP2__.RAST.CDS.35 | -

Genes: Mycobacterium_tuberculosis_variant_pinnipedii_MP2__.RAST.CDS.3074, Mycobacterium_tuberculosis_variant_pinnipedii_MP2__.RAST.CDS.4234, Mycobacterium_tuberculosis_variant_pinnipedii_MP2__.RAST.CDS.509, Mycobacterium_tuberculosis_variant_pinnipedii_MP2__.RAST.CDS.1981, Mycobacterium_tuberculosis_variant_pinnipedii_MP2__.RAST.CDS.1888, Mycobacterium_tuberculosis_variant_pinnipedii_MP2__.RAST.CDS.2111, Mycobacterium_tuberculosis_variant_pinnipedii_MP2__.RAST.CDS.3002, Mycobacterium_tuberculosis_variant_pinnipedii_MP2__.RAST.CDS.1019, Mycobacterium_tuberculosis_variant_pinnipedii_MP2__.RAST.CDS.1009, Mycobacterium_tuberculosis_variant_pinnipedii_MP2__.RAST.CDS.1200, Mycobacterium_tuberculosis_variant_pinnipedii_MP2__.RAST.CDS.2705, Mycobacterium_tuberculosis_variant_pinnipedii_MP2__.RAST.CDS.4273, Mycobacterium_tuberculosis_variant_pinnipedii_MP2__.RAST.CDS.372, Mycobacterium_tuberculosis_variant_pinnipedii_MP2__.RAST.CDS.4322, Mycobacterium_tuberculosis_variant_pinnipedii_MP2__.RAST.CDS.2187, Mycobacterium_tuberculosis_variant_pinnipedii_MP2__.RAST.CDS.31, Mycobacterium_tuberculosis_variant_pinnipedii_MP2__.RAST.CDS.1179, Mycobacterium_tuberculosis_variant_pinnipedii_MP2__.RAST.CDS.1031, Mycobacterium_tuberculosis_variant_pinnipedii_MP2__.RAST.CDS.2944, Mycobacterium_tuberculosis_variant_pinnipedii_MP2__.RAST.CDS.2354, Mycobacterium_tuberculosis_variant_pinnipedii_MP2__.RAST.CDS.2355, Mycobacterium_tuberculosis_variant_pinnipedii_MP2__.RAST.CDS.2893, Mycobacterium_tuberculosis_variant_pinnipedii_MP2__.RAST.CDS.2043, Mycobacterium_tuberculosis_variant_pinnipedii_MP2__.RAST.CDS.308, Mycobacterium_tuberculosis_variant_pinnipedii_MP2__.RAST.CDS.839, Mycobacterium_tuberculosis_variant_pinnipedii_MP2__.RAST.CDS.1271, Mycobacterium_tuberculosis_variant_pinnipedii_MP2__.RAST.CDS.3600, Mycobacterium_tuberculosis_variant_pinnipedii_MP2__.RAST.CDS.1400, Mycobacterium_tuberculosis_variant_pinnipedii_MP2__.RAST.CDS.1401, Mycobacterium_tuberculosis_variant_pinnipedii_MP2__.RAST.CDS.2147, Mycobacterium_tuberculosis_variant_pinnipedii_MP2__.RAST.CDS.2162, Mycobacterium_tuberculosis_variant_pinnipedii_MP2__.RAST.CDS.35, Mycobacterium_tuberculosis_variant_pinnipedii_MP2__.RAST.CDS.34